Organism: Gossypium raimondii
Source: PlantRegMap (part 3 of 4)
Method: promoter scan with the factor's binding motif, no further support

Genes with the motif in their promoter, continued:
Gorai.007G318400, Gorai.007G318800, Gorai.007G319300, Gorai.007G319400, Gorai.007G319500, Gorai.007G319800, Gorai.007G320000, Gorai.007G321800, Gorai.007G324300, Gorai.007G326000, Gorai.007G326100, Gorai.007G326300, Gorai.007G327300, Gorai.007G327500, Gorai.007G328400, Gorai.007G329300, Gorai.007G329700, Gorai.007G329900, Gorai.007G330000, Gorai.007G330100, Gorai.007G330900, Gorai.007G331200, Gorai.007G331300, Gorai.007G331400, Gorai.007G331500,
Gorai.007G332300, Gorai.007G333400, Gorai.007G333900, Gorai.007G334200, Gorai.007G334800, Gorai.007G334900, Gorai.007G335000, Gorai.007G336000, Gorai.007G336100, Gorai.007G336200, Gorai.007G336500, Gorai.007G336700, Gorai.007G336800, Gorai.007G337100, Gorai.007G337200, Gorai.007G337300, Gorai.007G337400, Gorai.007G337500, Gorai.007G338700, Gorai.007G338800, Gorai.007G339000, Gorai.007G339100, Gorai.007G339200, Gorai.007G339600, Gorai.007G340400,
Gorai.007G340800, Gorai.007G340900, Gorai.007G341700, Gorai.007G342100, Gorai.007G342900, Gorai.007G343300, Gorai.007G343600, Gorai.007G344200, Gorai.007G345100, Gorai.007G346100, Gorai.007G347400, Gorai.007G347600, Gorai.007G349400, Gorai.007G349700, Gorai.007G350300, Gorai.007G350700, Gorai.007G350800, Gorai.007G351600, Gorai.007G351900, Gorai.007G352000, Gorai.007G352200, Gorai.007G352600, Gorai.007G353100, Gorai.007G354400, Gorai.007G355500,
Gorai.007G356000, Gorai.007G356900, Gorai.007G357200, Gorai.007G357300, Gorai.007G357500, Gorai.007G357800, Gorai.007G359600, Gorai.007G360200, Gorai.007G360500, Gorai.007G361000, Gorai.007G361200, Gorai.007G362000, Gorai.007G363100, Gorai.007G363200, Gorai.007G363300, Gorai.007G364300, Gorai.007G364800, Gorai.007G365300, Gorai.007G365400, Gorai.007G366100, Gorai.007G366400, Gorai.007G366500, Gorai.007G366600, Gorai.007G366700, Gorai.007G367800,
Gorai.007G367900, Gorai.007G368400, Gorai.007G368500, Gorai.007G371700, Gorai.007G372200, Gorai.007G372500, Gorai.007G373800, Gorai.007G374000, Gorai.007G374500, Gorai.007G376200, Gorai.007G376400, Gorai.007G376600, Gorai.007G377800, Gorai.007G377900, Gorai.007G378100, Gorai.007G378200, Gorai.007G380100, Gorai.008G000700, Gorai.008G000800, Gorai.008G000900, Gorai.008G001300, Gorai.008G002300, Gorai.008G002500, Gorai.008G002900, Gorai.008G003000,
Gorai.008G003200, Gorai.008G004200, Gorai.008G004400, Gorai.008G004600, Gorai.008G005100, Gorai.008G005700, Gorai.008G005900, Gorai.008G006100, Gorai.008G006700, Gorai.008G007100, Gorai.008G008100, Gorai.008G008300, Gorai.008G009200, Gorai.008G009800, Gorai.008G009900, Gorai.008G010100, Gorai.008G010800, Gorai.008G010900, Gorai.008G012200, Gorai.008G012600, Gorai.008G013700, Gorai.008G014500, Gorai.008G014700, Gorai.008G015000, Gorai.008G015200,
Gorai.008G016400, Gorai.008G018100, Gorai.008G019400, Gorai.008G019900, Gorai.008G021300, Gorai.008G021500, Gorai.008G022900, Gorai.008G023200, Gorai.008G023700, Gorai.008G024100, Gorai.008G025300, Gorai.008G025500, Gorai.008G026200, Gorai.008G027700, Gorai.008G028100, Gorai.008G028300, Gorai.008G028400, Gorai.008G028600, Gorai.008G030800, Gorai.008G031100, Gorai.008G032100, Gorai.008G032300, Gorai.008G032900, Gorai.008G033600, Gorai.008G034200,
Gorai.008G034400, Gorai.008G034600, Gorai.008G034700, Gorai.008G035300, Gorai.008G035500, Gorai.008G035700, Gorai.008G035900, Gorai.008G036300, Gorai.008G037400, Gorai.008G037800, Gorai.008G037900, Gorai.008G038200, Gorai.008G040300, Gorai.008G040800, Gorai.008G041000, Gorai.008G041400, Gorai.008G042000, Gorai.008G042100, Gorai.008G042200, Gorai.008G042900, Gorai.008G043300, Gorai.008G043800, Gorai.008G044300, Gorai.008G045500, Gorai.008G046000,
Gorai.008G046100, Gorai.008G047200, Gorai.008G047500, Gorai.008G047800, Gorai.008G049200, Gorai.008G049500, Gorai.008G049800, Gorai.008G050200, Gorai.008G050400, Gorai.008G050900, Gorai.008G051100, Gorai.008G051900, Gorai.008G052000, Gorai.008G052200, Gorai.008G052400, Gorai.008G053100, Gorai.008G053300, Gorai.008G054100, Gorai.008G054300, Gorai.008G054400, Gorai.008G054700, Gorai.008G055000, Gorai.008G055300, Gorai.008G055600, Gorai.008G055800,
Gorai.008G056800, Gorai.008G057100, Gorai.008G057600, Gorai.008G058700, Gorai.008G059500, Gorai.008G060100, Gorai.008G060400, Gorai.008G060500, Gorai.008G061500, Gorai.008G062400, Gorai.008G062600, Gorai.008G063200, Gorai.008G064100, Gorai.008G064900, Gorai.008G066200, Gorai.008G067300, Gorai.008G067400, Gorai.008G067600, Gorai.008G068100, Gorai.008G068400, Gorai.008G068900, Gorai.008G069100, Gorai.008G069200, Gorai.008G069300, Gorai.008G070400,
Gorai.008G071200, Gorai.008G072100, Gorai.008G072400, Gorai.008G073200, Gorai.008G073300, Gorai.008G073700, Gorai.008G074900, Gorai.008G075200, Gorai.008G075400, Gorai.008G075700, Gorai.008G076900, Gorai.008G077000, Gorai.008G077300, Gorai.008G077400, Gorai.008G078300, Gorai.008G078600, Gorai.008G078700, Gorai.008G078800, Gorai.008G079200, Gorai.008G079800, Gorai.008G079900, Gorai.008G080300, Gorai.008G080600, Gorai.008G081900, Gorai.008G082400,
Gorai.008G082600, Gorai.008G083100, Gorai.008G084500, Gorai.008G084900, Gorai.008G085600, Gorai.008G086600, Gorai.008G086700, Gorai.008G087900, Gorai.008G089900, Gorai.008G090000, Gorai.008G090700, Gorai.008G091100, Gorai.008G091200, Gorai.008G091800, Gorai.008G092900, Gorai.008G093100, Gorai.008G093200, Gorai.008G094100, Gorai.008G094200, Gorai.008G094600, Gorai.008G095100, Gorai.008G095300, Gorai.008G095700, Gorai.008G096200, Gorai.008G096600,
Gorai.008G096900, Gorai.008G097000, Gorai.008G100500, Gorai.008G102100, Gorai.008G103000, Gorai.008G103200, Gorai.008G103300, Gorai.008G103400, Gorai.008G103700, Gorai.008G103800, Gorai.008G105000, Gorai.008G105600, Gorai.008G106000, Gorai.008G107100, Gorai.008G107900, Gorai.008G109000, Gorai.008G109100, Gorai.008G109700, Gorai.008G109800, Gorai.008G110600, Gorai.008G110700, Gorai.008G111300, Gorai.008G111700, Gorai.008G112400, Gorai.008G113200,
Gorai.008G113400, Gorai.008G114600, Gorai.008G114900, Gorai.008G115200, Gorai.008G115300, Gorai.008G117200, Gorai.008G118000, Gorai.008G118800, Gorai.008G119000, Gorai.008G119500, Gorai.008G119600, Gorai.008G120700, Gorai.008G121100, Gorai.008G121600, Gorai.008G121900, Gorai.008G122100, Gorai.008G125200, Gorai.008G125900, Gorai.008G126800, Gorai.008G128800, Gorai.008G128900, Gorai.008G129200, Gorai.008G129300, Gorai.008G131200, Gorai.008G131800,
Gorai.008G131900, Gorai.008G132000, Gorai.008G132300, Gorai.008G132500, Gorai.008G133000, Gorai.008G134500, Gorai.008G135900, Gorai.008G136000, Gorai.008G137400, Gorai.008G138500, Gorai.008G138700, Gorai.008G139100, Gorai.008G139800, Gorai.008G140100, Gorai.008G140700, Gorai.008G141800, Gorai.008G142000, Gorai.008G143100, Gorai.008G143700, Gorai.008G144300, Gorai.008G145300, Gorai.008G146000, Gorai.008G147600, Gorai.008G147800, Gorai.008G148900,
Gorai.008G149300, Gorai.008G149400, Gorai.008G150000, Gorai.008G151600, Gorai.008G151900, Gorai.008G152600, Gorai.008G153300, Gorai.008G154000, Gorai.008G154600, Gorai.008G155100, Gorai.008G155800, Gorai.008G156100, Gorai.008G156200, Gorai.008G157400, Gorai.008G158100, Gorai.008G158300, Gorai.008G158400, Gorai.008G158600, Gorai.008G159700, Gorai.008G160900, Gorai.008G161000, Gorai.008G161200, Gorai.008G161300, Gorai.008G161600, Gorai.008G162600,
Gorai.008G164500, Gorai.008G164600, Gorai.008G165100, Gorai.008G166700, Gorai.008G167200, Gorai.008G167300, Gorai.008G167800, Gorai.008G169000, Gorai.008G169500, Gorai.008G169700, Gorai.008G169800, Gorai.008G170200, Gorai.008G170600, Gorai.008G171000, Gorai.008G171600, Gorai.008G172600, Gorai.008G173000, Gorai.008G173300, Gorai.008G173800, Gorai.008G174300, Gorai.008G174400, Gorai.008G175100, Gorai.008G175400, Gorai.008G175500, Gorai.008G176000,
Gorai.008G176500, Gorai.008G176800, Gorai.008G177100, Gorai.008G177700, Gorai.008G177800, Gorai.008G178400, Gorai.008G178800, Gorai.008G179100, Gorai.008G179600, Gorai.008G180500, Gorai.008G180600, Gorai.008G182000, Gorai.008G183000, Gorai.008G183400, Gorai.008G184300, Gorai.008G184400, Gorai.008G185100, Gorai.008G185600, Gorai.008G185900, Gorai.008G186000, Gorai.008G186200, Gorai.008G186700, Gorai.008G186800, Gorai.008G187000, Gorai.008G187100,
Gorai.008G187600, Gorai.008G188500, Gorai.008G188600, Gorai.008G188700, Gorai.008G189200, Gorai.008G189400, Gorai.008G190300, Gorai.008G190400, Gorai.008G190900, Gorai.008G191200, Gorai.008G192300, Gorai.008G193300, Gorai.008G193500, Gorai.008G194200, Gorai.008G194300, Gorai.008G195100, Gorai.008G195600, Gorai.008G197400, Gorai.008G197600, Gorai.008G198400, Gorai.008G199300, Gorai.008G199700, Gorai.008G200200, Gorai.008G200900, Gorai.008G201200,
Gorai.008G201900, Gorai.008G204400, Gorai.008G205400, Gorai.008G205600, Gorai.008G207000, Gorai.008G207300, Gorai.008G207700, Gorai.008G209200, Gorai.008G210000, Gorai.008G211600, Gorai.008G212100, Gorai.008G212500, Gorai.008G212900, Gorai.008G213600, Gorai.008G214000, Gorai.008G214300, Gorai.008G215400, Gorai.008G215700, Gorai.008G215800, Gorai.008G216200, Gorai.008G216500, Gorai.008G220000, Gorai.008G221300, Gorai.008G221800, Gorai.008G222200,
Gorai.008G222600, Gorai.008G222900, Gorai.008G223800, Gorai.008G224000, Gorai.008G224200, Gorai.008G224400, Gorai.008G225000, Gorai.008G225200, Gorai.008G225600, Gorai.008G225800, Gorai.008G225900, Gorai.008G226200, Gorai.008G226400, Gorai.008G226800, Gorai.008G227100, Gorai.008G227800, Gorai.008G228600, Gorai.008G229400, Gorai.008G229600, Gorai.008G229700, Gorai.008G231600, Gorai.008G231800, Gorai.008G232600, Gorai.008G232800, Gorai.008G233100,
Gorai.008G234100, Gorai.008G234700, Gorai.008G235400, Gorai.008G235600, Gorai.008G235800, Gorai.008G236400, Gorai.008G237300, Gorai.008G237800, Gorai.008G238200, Gorai.008G238300, Gorai.008G239000, Gorai.008G240100, Gorai.008G241000, Gorai.008G242300, Gorai.008G242700, Gorai.008G242900, Gorai.008G243600, Gorai.008G243900, Gorai.008G244300, Gorai.008G245500, Gorai.008G245700, Gorai.008G246100, Gorai.008G246700, Gorai.008G248100, Gorai.008G248200,
Gorai.008G248400, Gorai.008G249600, Gorai.008G249800, Gorai.008G250500, Gorai.008G250600, Gorai.008G250800, Gorai.008G251700, Gorai.008G251900, Gorai.008G252300, Gorai.008G252600, Gorai.008G252900, Gorai.008G254000, Gorai.008G254500, Gorai.008G254700, Gorai.008G254900, Gorai.008G255300, Gorai.008G256100, Gorai.008G257300, Gorai.008G258000, Gorai.008G259300, Gorai.008G260200, Gorai.008G260300, Gorai.008G261000, Gorai.008G261500, Gorai.008G261700,
Gorai.008G261900, Gorai.008G262400, Gorai.008G262800, Gorai.008G263000, Gorai.008G263900, Gorai.008G264000, Gorai.008G265100, Gorai.008G265200, Gorai.008G265800, Gorai.008G266200, Gorai.008G267800, Gorai.008G268000, Gorai.008G268400, Gorai.008G268500, Gorai.008G269100, Gorai.008G269200, Gorai.008G269600, Gorai.008G270100, Gorai.008G270400, Gorai.008G271000, Gorai.008G271300, Gorai.008G272600, Gorai.008G272700, Gorai.008G273700, Gorai.008G274500,
Gorai.008G275100, Gorai.008G275500, Gorai.008G276600, Gorai.008G277800, Gorai.008G277900, Gorai.008G278700, Gorai.008G279000, Gorai.008G279300, Gorai.008G279500, Gorai.008G280100, Gorai.008G280200, Gorai.008G280600, Gorai.008G280800, Gorai.008G281200, Gorai.008G281800, Gorai.008G283800, Gorai.008G284100, Gorai.008G284800, Gorai.008G284900, Gorai.008G285000, Gorai.008G285600, Gorai.008G286400, Gorai.008G287200, Gorai.008G287500, Gorai.008G288400,
Gorai.008G290100, Gorai.008G290200, Gorai.008G290400, Gorai.008G291000, Gorai.008G293600, Gorai.008G294000, Gorai.008G294300, Gorai.008G294800, Gorai.008G294900, Gorai.008G296900, Gorai.008G297000, Gorai.008G298200, Gorai.008G298400, Gorai.008G298500, Gorai.009G000500, Gorai.009G001100, Gorai.009G001700, Gorai.009G002700, Gorai.009G002900, Gorai.009G003100, Gorai.009G005200, Gorai.009G006000, Gorai.009G006600, Gorai.009G007400, Gorai.009G007700,
Gorai.009G008700, Gorai.009G009200, Gorai.009G009800, Gorai.009G010400, Gorai.009G010800, Gorai.009G011000, Gorai.009G011400, Gorai.009G012600, Gorai.009G013100, Gorai.009G013300, Gorai.009G013400, Gorai.009G014700, Gorai.009G014800, Gorai.009G014900, Gorai.009G015300, Gorai.009G016200, Gorai.009G016700, Gorai.009G016800, Gorai.009G017000, Gorai.009G017100, Gorai.009G017200, Gorai.009G017800, Gorai.009G018700, Gorai.009G019100, Gorai.009G020200,
Gorai.009G021900, Gorai.009G022100, Gorai.009G022200, Gorai.009G022300, Gorai.009G022700, Gorai.009G023600, Gorai.009G025300, Gorai.009G025900, Gorai.009G026400, Gorai.009G026600, Gorai.009G027000, Gorai.009G027600, Gorai.009G028500, Gorai.009G028900, Gorai.009G029100, Gorai.009G030500, Gorai.009G030900, Gorai.009G031200, Gorai.009G032100, Gorai.009G032300, Gorai.009G032600, Gorai.009G033200, Gorai.009G033400, Gorai.009G034300, Gorai.009G036000,
Gorai.009G036800, Gorai.009G038000, Gorai.009G038500, Gorai.009G038700, Gorai.009G038800, Gorai.009G038900, Gorai.009G039000, Gorai.009G039400, Gorai.009G039500, Gorai.009G039600, Gorai.009G039800, Gorai.009G040000, Gorai.009G040400, Gorai.009G040500, Gorai.009G041300, Gorai.009G041800, Gorai.009G041900, Gorai.009G042100, Gorai.009G043200, Gorai.009G043800, Gorai.009G043900, Gorai.009G044500, Gorai.009G045300, Gorai.009G046000, Gorai.009G046500,
Gorai.009G047000, Gorai.009G047300, Gorai.009G047800, Gorai.009G047900, Gorai.009G048000, Gorai.009G048300, Gorai.009G049000, Gorai.009G049100, Gorai.009G049600, Gorai.009G049700, Gorai.009G050200, Gorai.009G050800, Gorai.009G051400, Gorai.009G054200, Gorai.009G054700, Gorai.009G054800, Gorai.009G055600, Gorai.009G056200, Gorai.009G056600, Gorai.009G057700, Gorai.009G058400, Gorai.009G058500, Gorai.009G058700, Gorai.009G058800, Gorai.009G059000,
Gorai.009G059100, Gorai.009G059700, Gorai.009G060000, Gorai.009G060600, Gorai.009G060900, Gorai.009G061300, Gorai.009G062100, Gorai.009G062500, Gorai.009G062700, Gorai.009G063500, Gorai.009G064000, Gorai.009G065900, Gorai.009G066000, Gorai.009G067000, Gorai.009G067900, Gorai.009G068900, Gorai.009G069200, Gorai.009G069300, Gorai.009G069800, Gorai.009G070800, Gorai.009G070900, Gorai.009G071600, Gorai.009G072000, Gorai.009G072500, Gorai.009G072600,
Gorai.009G072900, Gorai.009G074000, Gorai.009G074200, Gorai.009G074700, Gorai.009G074800, Gorai.009G074900, Gorai.009G075500, Gorai.009G075700, Gorai.009G076100, Gorai.009G078600, Gorai.009G079100, Gorai.009G079400, Gorai.009G080600, Gorai.009G080700, Gorai.009G081100, Gorai.009G083500, Gorai.009G085200, Gorai.009G085700, Gorai.009G087400, Gorai.009G087900, Gorai.009G088200, Gorai.009G088300, Gorai.009G088600, Gorai.009G088800, Gorai.009G089100,
Gorai.009G089500, Gorai.009G090500, Gorai.009G091200, Gorai.009G091700, Gorai.009G092700, Gorai.009G093100, Gorai.009G093500, Gorai.009G094800, Gorai.009G095400, Gorai.009G095700, Gorai.009G096000, Gorai.009G096100, Gorai.009G096200, Gorai.009G096300, Gorai.009G096800, Gorai.009G097100, Gorai.009G097500, Gorai.009G097700, Gorai.009G099300, Gorai.009G099400, Gorai.009G099600, Gorai.009G099700, Gorai.009G099800, Gorai.009G100100, Gorai.009G100700,
Gorai.009G101300, Gorai.009G102700, Gorai.009G103300, Gorai.009G103600, Gorai.009G104400, Gorai.009G104600, Gorai.009G105000, Gorai.009G105100, Gorai.009G105400, Gorai.009G105500, Gorai.009G106200, Gorai.009G107100, Gorai.009G107400, Gorai.009G107500, Gorai.009G107800, Gorai.009G107900, Gorai.009G108500, Gorai.009G108600, Gorai.009G109400, Gorai.009G109900, Gorai.009G110600, Gorai.009G112800, Gorai.009G113500, Gorai.009G113700, Gorai.009G114100,
Gorai.009G114200, Gorai.009G114600, Gorai.009G114700, Gorai.009G116400, Gorai.009G116600, Gorai.009G117700, Gorai.009G118400, Gorai.009G118700, Gorai.009G119200, Gorai.009G119700, Gorai.009G119800, Gorai.009G121700, Gorai.009G122200, Gorai.009G122500, Gorai.009G122600, Gorai.009G122700, Gorai.009G123100, Gorai.009G123300, Gorai.009G123800, Gorai.009G124400, Gorai.009G124600, Gorai.009G124700, Gorai.009G125100, Gorai.009G125600, Gorai.009G125900,
Gorai.009G126200, Gorai.009G127300, Gorai.009G127400, Gorai.009G127500, Gorai.009G128600, Gorai.009G129400, Gorai.009G130200, Gorai.009G130400, Gorai.009G130600, Gorai.009G131400, Gorai.009G131800, Gorai.009G132200, Gorai.009G133100, Gorai.009G133700, Gorai.009G134300, Gorai.009G134500, Gorai.009G135200, Gorai.009G135300, Gorai.009G136100, Gorai.009G137000, Gorai.009G137200, Gorai.009G137500, Gorai.009G137700, Gorai.009G138100, Gorai.009G139900,
Gorai.009G140300, Gorai.009G141100, Gorai.009G141200, Gorai.009G141600, Gorai.009G141800, Gorai.009G142200, Gorai.009G142500, Gorai.009G142600, Gorai.009G143300, Gorai.009G143800, Gorai.009G144300, Gorai.009G145000, Gorai.009G145300, Gorai.009G145500, Gorai.009G145900, Gorai.009G146600, Gorai.009G146700, Gorai.009G146800, Gorai.009G147000, Gorai.009G147400, Gorai.009G147700, Gorai.009G147900, Gorai.009G148000, Gorai.009G148100, Gorai.009G148600,
Gorai.009G149500, Gorai.009G149600, Gorai.009G149900, Gorai.009G150000, Gorai.009G150300, Gorai.009G150500, Gorai.009G150800, Gorai.009G151700, Gorai.009G152500, Gorai.009G152900, Gorai.009G153000, Gorai.009G154100, Gorai.009G154700, Gorai.009G155300, Gorai.009G155800, Gorai.009G157300, Gorai.009G157400, Gorai.009G158300, Gorai.009G158500, Gorai.009G159700, Gorai.009G160000, Gorai.009G161000, Gorai.009G161200, Gorai.009G161500, Gorai.009G161600,
Gorai.009G161800, Gorai.009G161900, Gorai.009G162100, Gorai.009G162900, Gorai.009G163400, Gorai.009G165600, Gorai.009G165800, Gorai.009G166700, Gorai.009G166800, Gorai.009G166900, Gorai.009G168100, Gorai.009G168700, Gorai.009G169700, Gorai.009G170000, Gorai.009G170700, Gorai.009G171000, Gorai.009G171500, Gorai.009G171900, Gorai.009G172000, Gorai.009G172800, Gorai.009G173100, Gorai.009G173500, Gorai.009G174600, Gorai.009G175200, Gorai.009G176500,
Gorai.009G176600, Gorai.009G176800, Gorai.009G177100, Gorai.009G177600, Gorai.009G177900, Gorai.009G178500, Gorai.009G178600, Gorai.009G178800, Gorai.009G179500, Gorai.009G179600, Gorai.009G180300, Gorai.009G182400, Gorai.009G183100, Gorai.009G183400, Gorai.009G183500, Gorai.009G183600, Gorai.009G183700, Gorai.009G184200, Gorai.009G184300, Gorai.009G185300, Gorai.009G185700, Gorai.009G186000, Gorai.009G186900, Gorai.009G187100, Gorai.009G187200,
Gorai.009G187300, Gorai.009G187700, Gorai.009G188700, Gorai.009G188800, Gorai.009G189000, Gorai.009G189500, Gorai.009G191500, Gorai.009G191900, Gorai.009G192300, Gorai.009G192600, Gorai.009G193200, Gorai.009G193300, Gorai.009G193800, Gorai.009G196300, Gorai.009G196800, Gorai.009G197300, Gorai.009G198000, Gorai.009G199000, Gorai.009G199100, Gorai.009G199300, Gorai.009G199700, Gorai.009G200300, Gorai.009G200700, Gorai.009G200900, Gorai.009G201100,
Gorai.009G201400, Gorai.009G201600, Gorai.009G202600, Gorai.009G203300, Gorai.009G204000, Gorai.009G204400, Gorai.009G205100, Gorai.009G205200, Gorai.009G206400, Gorai.009G206700, Gorai.009G207800, Gorai.009G208100, Gorai.009G208600, Gorai.009G208800, Gorai.009G209000, Gorai.009G209100, Gorai.009G210700, Gorai.009G211100, Gorai.009G211300, Gorai.009G211500, Gorai.009G212300, Gorai.009G212800, Gorai.009G212900, Gorai.009G213500, Gorai.009G213800,
Gorai.009G214200, Gorai.009G214400, Gorai.009G214800, Gorai.009G215500, Gorai.009G217100, Gorai.009G217500, Gorai.009G218400, Gorai.009G218600, Gorai.009G218700, Gorai.009G218900, Gorai.009G219700, Gorai.009G220100, Gorai.009G222300, Gorai.009G222400, Gorai.009G223100, Gorai.009G223600, Gorai.009G223900, Gorai.009G224600, Gorai.009G225100, Gorai.009G225200, Gorai.009G225400, Gorai.009G225600, Gorai.009G226000, Gorai.009G227300, Gorai.009G227700,
Gorai.009G228700, Gorai.009G228900, Gorai.009G229100, Gorai.009G229300, Gorai.009G230000, Gorai.009G230700, Gorai.009G231200, Gorai.009G231800, Gorai.009G232000, Gorai.009G232600, Gorai.009G233100, Gorai.009G233400, Gorai.009G235600, Gorai.009G235800, Gorai.009G236800, Gorai.009G237600, Gorai.009G238400, Gorai.009G238600, Gorai.009G240400, Gorai.009G240800, Gorai.009G241400, Gorai.009G241500, Gorai.009G241900, Gorai.009G242800, Gorai.009G243400,
Gorai.009G243500, Gorai.009G243800, Gorai.009G243900, Gorai.009G244500, Gorai.009G245000, Gorai.009G245400, Gorai.009G245900, Gorai.009G246800, Gorai.009G247600, Gorai.009G247700, Gorai.009G248200, Gorai.009G249100, Gorai.009G249600, Gorai.009G249700, Gorai.009G250700, Gorai.009G251900, Gorai.009G253000, Gorai.009G253600, Gorai.009G253800, Gorai.009G254300, Gorai.009G254500, Gorai.009G254800, Gorai.009G256200, Gorai.009G256700, Gorai.009G256800,
Gorai.009G256900, Gorai.009G257000, Gorai.009G257700, Gorai.009G257800, Gorai.009G258000, Gorai.009G258100, Gorai.009G258400, Gorai.009G258600, Gorai.009G259100, Gorai.009G259200, Gorai.009G259900, Gorai.009G260200, Gorai.009G260500, Gorai.009G260800, Gorai.009G260900, Gorai.009G262100, Gorai.009G262300, Gorai.009G263200, Gorai.009G264900, Gorai.009G265300, Gorai.009G266000, Gorai.009G267700, Gorai.009G268000, Gorai.009G268500, Gorai.009G269200,
Gorai.009G269500, Gorai.009G272900, Gorai.009G273500, Gorai.009G273800, Gorai.009G274100, Gorai.009G274700, Gorai.009G274800, Gorai.009G274900, Gorai.009G275100, Gorai.009G275500, Gorai.009G275800, Gorai.009G275900, Gorai.009G277200, Gorai.009G277400, Gorai.009G278300, Gorai.009G278900, Gorai.009G279000, Gorai.009G279400, Gorai.009G279600, Gorai.009G279700, Gorai.009G279900, Gorai.009G280500, Gorai.009G281400, Gorai.009G282200, Gorai.009G282600,
Gorai.009G283300, Gorai.009G283800, Gorai.009G285100, Gorai.009G286100, Gorai.009G287200, Gorai.009G288400, Gorai.009G288800, Gorai.009G288900, Gorai.009G289100, Gorai.009G289200, Gorai.009G289400, Gorai.009G290600, Gorai.009G291900, Gorai.009G292000, Gorai.009G293700, Gorai.009G295500, Gorai.009G297500, Gorai.009G297600, Gorai.009G298600, Gorai.009G298700, Gorai.009G299000, Gorai.009G301100, Gorai.009G301400, Gorai.009G301600, Gorai.009G303000,
Gorai.009G303400, Gorai.009G303500, Gorai.009G303700, Gorai.009G304200, Gorai.009G304500, Gorai.009G304700, Gorai.009G304800, Gorai.009G305000, Gorai.009G305100, Gorai.009G306700, Gorai.009G307100, Gorai.009G307200, Gorai.009G307600, Gorai.009G307800, Gorai.009G308200, Gorai.009G309900, Gorai.009G310800, Gorai.009G311500, Gorai.009G314700, Gorai.009G314800, Gorai.009G315900, Gorai.009G316100, Gorai.009G316300, Gorai.009G316400, Gorai.009G317100,
Gorai.009G317900, Gorai.009G318300, Gorai.009G319700, Gorai.009G320000, Gorai.009G320200, Gorai.009G322700, Gorai.009G323400, Gorai.009G323600, Gorai.009G324300, Gorai.009G324400, Gorai.009G324600, Gorai.009G326300, Gorai.009G326400, Gorai.009G327500, Gorai.009G328900, Gorai.009G330500, Gorai.009G331000, Gorai.009G331500, Gorai.009G332000, Gorai.009G332100, Gorai.009G332200, Gorai.009G332600, Gorai.009G334100, Gorai.009G334400, Gorai.009G337100,
Gorai.009G337600, Gorai.009G338800, Gorai.009G338900, Gorai.009G339500, Gorai.009G340600, Gorai.009G340900, Gorai.009G341000, Gorai.009G341600, Gorai.009G342200, Gorai.009G342400, Gorai.009G342900, Gorai.009G343400, Gorai.009G343600, Gorai.009G343700, Gorai.009G344300, Gorai.009G344500, Gorai.009G345200, Gorai.009G345800, Gorai.009G346000, Gorai.009G348900, Gorai.009G350000, Gorai.009G350200, Gorai.009G350400, Gorai.009G351000, Gorai.009G351100,
Gorai.009G351600, Gorai.009G351900, Gorai.009G352700, Gorai.009G353000, Gorai.009G353100, Gorai.009G353400, Gorai.009G354700, Gorai.009G355100, Gorai.009G355300, Gorai.009G355600, Gorai.009G356200, Gorai.009G358300, Gorai.009G359600, Gorai.009G362200, Gorai.009G362300, Gorai.009G363000, Gorai.009G363300, Gorai.009G364900, Gorai.009G365200, Gorai.009G365500, Gorai.009G365600, Gorai.009G365800, Gorai.009G365900, Gorai.009G366000, Gorai.009G366100,
Gorai.009G366600, Gorai.009G366900, Gorai.009G367600, Gorai.009G367900, Gorai.009G368800, Gorai.009G368900, Gorai.009G369800, Gorai.009G370200, Gorai.009G370700, Gorai.009G370900, Gorai.009G371100, Gorai.009G371200, Gorai.009G371600, Gorai.009G371700, Gorai.009G371900, Gorai.009G372100, Gorai.009G372900, Gorai.009G373200, Gorai.009G373700, Gorai.009G374000, Gorai.009G374200, Gorai.009G375900, Gorai.009G376000, Gorai.009G376100, Gorai.009G376300,
Gorai.009G376700, Gorai.009G376900, Gorai.009G377900, Gorai.009G378800, Gorai.009G379100, Gorai.009G379300, Gorai.009G379700, Gorai.009G380200, Gorai.009G380400, Gorai.009G380600, Gorai.009G381900, Gorai.009G382200, Gorai.009G382700, Gorai.009G382800, Gorai.009G383000, Gorai.009G385200, Gorai.009G386700, Gorai.009G387100, Gorai.009G387600, Gorai.009G388600, Gorai.009G389900, Gorai.009G390000, Gorai.009G390100, Gorai.009G390600, Gorai.009G391200,
Gorai.009G391400, Gorai.009G391500, Gorai.009G391600, Gorai.009G391900, Gorai.009G392300, Gorai.009G392700, Gorai.009G392800, Gorai.009G393500, Gorai.009G393800, Gorai.009G394700, Gorai.009G394800, Gorai.009G396300, Gorai.009G397000, Gorai.009G397200, Gorai.009G397300, Gorai.009G398300, Gorai.009G399000, Gorai.009G399400, Gorai.009G400000, Gorai.009G401100, Gorai.009G402200, Gorai.009G402400, Gorai.009G402800, Gorai.009G403200, Gorai.009G403500,
Gorai.009G404100, Gorai.009G404300, Gorai.009G404700, Gorai.009G406000, Gorai.009G406100, Gorai.009G406300, Gorai.009G406800, Gorai.009G407400, Gorai.009G407500, Gorai.009G407700, Gorai.009G407900, Gorai.009G408100, Gorai.009G408400, Gorai.009G408500, Gorai.009G408800, Gorai.009G409300, Gorai.009G409400, Gorai.009G410000, Gorai.009G412500, Gorai.009G412800, Gorai.009G413900, Gorai.009G414200, Gorai.009G414700, Gorai.009G416200, Gorai.009G416400,
Gorai.009G416600, Gorai.009G418100, Gorai.009G418300, Gorai.009G420400, Gorai.009G421800, Gorai.009G422100, Gorai.009G422200, Gorai.009G424000, Gorai.009G424300, Gorai.009G425900, Gorai.009G426400, Gorai.009G427400, Gorai.009G428100, Gorai.009G429900, Gorai.009G432600, Gorai.009G434500, Gorai.009G435800, Gorai.009G436600, Gorai.009G436700, Gorai.009G436900, Gorai.009G437700, Gorai.009G437800, Gorai.009G438300, Gorai.009G439500, Gorai.009G439800,
Gorai.009G440200, Gorai.009G440700, Gorai.009G441100, Gorai.009G441600, Gorai.009G442200, Gorai.009G442900, Gorai.009G443000, Gorai.009G443600, Gorai.009G444600, Gorai.009G444700, Gorai.009G444800, Gorai.009G445900, Gorai.009G446500, Gorai.009G447600, Gorai.009G449200, Gorai.009G449500, Gorai.009G450300, Gorai.009G450600, Gorai.009G450900, Gorai.009G451500, Gorai.009G451900, Gorai.009G452400, Gorai.009G454700, Gorai.009G454800, Gorai.009G455000,
Gorai.009G456400, Gorai.010G000100, Gorai.010G000200, Gorai.010G000800, Gorai.010G001900, Gorai.010G002300, Gorai.010G002500, Gorai.010G003200, Gorai.010G004000, Gorai.010G004100, Gorai.010G004700, Gorai.010G005100, Gorai.010G005800, Gorai.010G006200, Gorai.010G006400, Gorai.010G008300, Gorai.010G008700, Gorai.010G009300, Gorai.010G009500, Gorai.010G009600, Gorai.010G009800, Gorai.010G010100, Gorai.010G010200, Gorai.010G011000, Gorai.010G011200,
Gorai.010G011300, Gorai.010G011700, Gorai.010G014900, Gorai.010G015000, Gorai.010G015500, Gorai.010G015700, Gorai.010G016200, Gorai.010G017000, Gorai.010G018200, Gorai.010G019000, Gorai.010G019100, Gorai.010G020900, Gorai.010G021000, Gorai.010G021100, Gorai.010G021500, Gorai.010G021900, Gorai.010G023900, Gorai.010G024300, Gorai.010G026400, Gorai.010G027000, Gorai.010G027200, Gorai.010G028500, Gorai.010G028900, Gorai.010G029400, Gorai.010G030100,
Gorai.010G030200, Gorai.010G030600, Gorai.010G030800, Gorai.010G030900, Gorai.010G032100, Gorai.010G032600, Gorai.010G032900, Gorai.010G033100, Gorai.010G033200, Gorai.010G033900, Gorai.010G034500, Gorai.010G034800, Gorai.010G035300, Gorai.010G035800, Gorai.010G035900, Gorai.010G036200, Gorai.010G036400, Gorai.010G037000, Gorai.010G037100, Gorai.010G037200, Gorai.010G037400, Gorai.010G038000, Gorai.010G038500, Gorai.010G038600, Gorai.010G039000,
Gorai.010G039200, Gorai.010G039700, Gorai.010G040000, Gorai.010G042000, Gorai.010G042200, Gorai.010G042400, Gorai.010G042500, Gorai.010G042900, Gorai.010G043600, Gorai.010G044200, Gorai.010G044800, Gorai.010G045400, Gorai.010G045700, Gorai.010G047900, Gorai.010G048200, Gorai.010G048900, Gorai.010G049500, Gorai.010G049700, Gorai.010G049800, Gorai.010G050400, Gorai.010G050800, Gorai.010G051100, Gorai.010G051300, Gorai.010G051700, Gorai.010G051800,
Gorai.010G052300, Gorai.010G053000, Gorai.010G053200, Gorai.010G053300, Gorai.010G053600, Gorai.010G054100, Gorai.010G054600, Gorai.010G054700, Gorai.010G054800, Gorai.010G056000, Gorai.010G056500, Gorai.010G057200, Gorai.010G057700, Gorai.010G059800, Gorai.010G059900, Gorai.010G060000, Gorai.010G060400, Gorai.010G060500, Gorai.010G062200, Gorai.010G063100, Gorai.010G063300, Gorai.010G063700, Gorai.010G063800, Gorai.010G063900, Gorai.010G064000,
Gorai.010G064400, Gorai.010G065500, Gorai.010G067300, Gorai.010G068400, Gorai.010G068800, Gorai.010G070800, Gorai.010G070900, Gorai.010G072700, Gorai.010G072800, Gorai.010G073100, Gorai.010G073400, Gorai.010G073600, Gorai.010G074300, Gorai.010G075600, Gorai.010G076600, Gorai.010G077000, Gorai.010G077100, Gorai.010G077200, Gorai.010G077400, Gorai.010G077700, Gorai.010G078200, Gorai.010G078600, Gorai.010G078800, Gorai.010G079100, Gorai.010G079400,
Gorai.010G079600, Gorai.010G080000, Gorai.010G080700, Gorai.010G080900, Gorai.010G081600, Gorai.010G082300, Gorai.010G082400, Gorai.010G082600, Gorai.010G082800, Gorai.010G083400, Gorai.010G084600, Gorai.010G085300, Gorai.010G086100, Gorai.010G086600, Gorai.010G087200, Gorai.010G088000, Gorai.010G089200, Gorai.010G089700, Gorai.010G090000, Gorai.010G090500, Gorai.010G090600, Gorai.010G090700, Gorai.010G091100, Gorai.010G091300, Gorai.010G092300

Regulon: Gorai.009G100100 targets
